A KEGG organism pathway
Organism: Rhodococcus indonesiensis (Prokaryotes > Bacteria > Actinomycetota > Rhodococcus)
Derived from the reference map by orthology, which does not show that the pathway is active here.
Only part of this genome's gene assignments is listed here.

Genes:
  rnc (ACM26Y_10245): ribonuclease III [K03685; EC 3.1.26.3]

This pathway is Ribosome biogenesis in eukaryotes - Rhodococcus indonesiensis.
KEGG pathway rio03008
Class: Genetic Information Processing > Translation

Ribosomes are the cellular factories responsible for making proteins. In eukaryotes, ribosome biogenesis involves the production and correct assembly of four rRNAs and about 80 ribosomal proteins. It requires hundreds of factors not present in the mature particle. In the absence of these proteins, ribosome biogenesis is stalled and cell growth is terminated even under optimal growth conditions. The primary pre-rRNA transcript is assembled into the 90S pre-ribosome, which contains both 40S and 60S assembly factors. Within this complex, the pre-rRNA is cleaved. pre-60S ribosomes are subjected to several sequential processing steps in the nucleoplasm involving numerous assembly intermediates before it is exported to the cytoplasm and matured into the 60S ribosomal subunit. The pre-40S ribosome is matured to the small ribosomal subunit in the cytoplasm by cleavage.
